One subsystem of EMBL GEMs Clostridium citroniae WAL 17108, a genome-scale metabolic model of Clostridium citroniae WAL 17108: 23 reactions and 26 genes.
The model file names no subsystems; reactions are grouped by the subsystem or pathway that their identifiers have in BiGG, VMH, KEGG or MetaCyc, so a group may be only a fragment of its pathway.

- L-Aspartate + GTP + IMP => N6-(1,2-Dicarboxyethyl)-AMP + GDP + 2 H+ + Phosphate in the cytosol. Adenylosuccinate synthase (EC 6.3.4.4), encoded by ABID13_RS00005 [WP_007864087_1].
- N6-(1,2-Dicarboxyethyl)-AMP <=> AMP + Fumarate in the cytosol. Adenylsuccinate lyase (EC 4.3.2.2), encoded by WP_007864083.1.
- (S)-2-[5-Amino-1-(5-phospho-D-ribosyl)imidazole-4-carboxamido]succinate <=> 5-Amino-1-(5-Phospho-D-ribosyl)imidazole-4-carboxamide + Fumarate in the cytosol. Adenylosuccinate lyase (EC 4.3.2.2), encoded by WP_007864083.1.
- 10-Formyltetrahydrofolate + 5-Amino-1-(5-Phospho-D-ribosyl)imidazole-4-carboxamide <=> 5-Formamido-1-(5-phospho-D-ribosyl)imidazole-4-carboxamide + 5,6,7,8-Tetrahydrofolate in the cytosol. Phosphoribosylaminoimidazolecarboxamide formyltransferase (EC 2.1.2.3), encoded by ABID13_RS26550 [WP_007858103_1].
- H2O + IMP <=> 5-Formamido-1-(5-phospho-D-ribosyl)imidazole-4-carboxamide in the cytosol. IMP cyclohydrolase (EC 3.5.4.10), encoded by ABID13_RS26550 [WP_007858103_1].
- 10-Formyltetrahydrofolate + N1-(5-Phospho-D-ribosyl)glycinamide <=> N2-Formyl-N1-(5-phospho-D-ribosyl)glycinamide + H+ + 5,6,7,8-Tetrahydrofolate in the cytosol. Phosphoribosylglycinamide formyltransferase (EC 2.1.2.2), encoded by purN [WP_007859431_1].
- ATP + N2-Formyl-N1-(5-phospho-D-ribosyl)glycinamide + L-Glutamine + H2O => ADP + 2-(Formamido)-N1-(5-phospho-D-ribosyl)acetamidine + L-Glutamate + H+ + Phosphate in the cytosol. Phosphoribosylformylglycinamidine synthase (EC 6.3.5.3), encoded by WP_007863949.1.
- ATP + 2-(Formamido)-N1-(5-phospho-D-ribosyl)acetamidine => ADP + 5-amino-1-(5-phospho-D-ribosyl)imidazole + 2 H+ + Phosphate in the cytosol. Phosphoribosylaminoimidazole synthase (EC 6.3.3.1), encoded by WP_040415519.1.
- 5-amino-1-(5-phospho-D-ribosyl)imidazole + ATP + Bicarbonate => 5-phosphoribosyl-5-carboxyaminoimidazole + ADP + H+ + Phosphate in the cytosol. Phosphoribosylaminoimidazole carboxylase (EC 6.3.4.18), encoded by larB [WP_007868382_1].
- 5-amino-1-(5-phospho-D-ribosyl)imidazole-4-carboxylate <=> 5-phosphoribosyl-5-carboxyaminoimidazole in the cytosol. Phosphoribosylaminoimidazole carboxylase (mutase rxn) (EC 5.4.99.18), encoded by larB [WP_007868382_1].
- L-Aspartate + Carbamoyl phosphate => N-Carbamoyl-L-aspartate + H+ + Phosphate in the cytosol. Aspartate carbamoyltransferase (EC 2.1.3.2), encoded by pyrB [WP_007858146_1] and ABID13_RS26485 [WP_007858148_1].
- (S)-Dihydroorotate + H2O <=> N-Carbamoyl-L-aspartate + H+ in the cytosol. Dihydroorotase (EC 3.5.2.3), encoded by ABID13_RS12260 [WP_007861643_1] or WP_007862049.1 or WP_007862178.1.
- ATP + L-Glutamine + H2O + UTP => ADP + CTP + L-Glutamate + 2 H+ + Phosphate in the cytosol. CTP synthase (glutamine) (EC 6.3.4.2), encoded by pyrG [WP_007867415_1].
- (S)-Dihydroorotate + O2 => Hydrogen peroxide + Orotate in the cytosol. Dihydoorotic acid dehydrogenase  irreversible (EC 1.3.99.11), encoded by ABID13_RS14955 [WP_007859818_1] and ABID13_RS14960 [WP_007859820_1].
- Orotidine 5'-phosphate + Diphosphate <=> Orotate + 5-Phospho-alpha-D-ribose 1-diphosphate in the cytosol. Orotate phosphoribosyltransferase (EC 2.4.2.10), encoded by pyrE [WP_007859479_1].
- L-Glutamine + H2O + 5-Phospho-alpha-D-ribose 1-diphosphate => L-Glutamate + Diphosphate + 5-Phospho-beta-D-ribosylamine in the cytosol. Glutamine phosphoribosyldiphosphate amidotransferase (EC 2.4.2.14), encoded by ABID13_RS00280 [WP_007863992_1] or purF [WP_007864080_1].
- ATP + Glycine + 5-Phospho-beta-D-ribosylamine <=> ADP + N1-(5-Phospho-D-ribosyl)glycinamide + H+ + Phosphate in the cytosol. Phosphoribosylglycinamide synthase (EC 6.3.4.13), encoded by WP_007859430.1.
- ATP + Formate + N1-(5-Phospho-D-ribosyl)glycinamide => ADP + N2-Formyl-N1-(5-phospho-D-ribosyl)glycinamide + H+ + Phosphate in the cytosol. GAR transformylase-T (EC 2.1.2.-), encoded by WP_007861512.1.
- H2O + IMP + NAD+ => H+ + NADH + Xanthosine 5'-phosphate in the cytosol. IMP dehydrogenase (EC 1.1.1.205), encoded by guaB [WP_007866920_1].
- ATP + L-Glutamine + H2O + Xanthosine 5'-phosphate => AMP + L-Glutamate + GMP + 2 H+ + Diphosphate in the cytosol. GMP synthase (EC 6.3.5.2), encoded by WP_007861854.1 or WP_007862771.1.
- DATP + GMP <=> DADP + GDP in the cytosol. Guanylate kinase  GMPdATP (EC 2.7.4.8), encoded by gmk [WP_007864277_1].
- H+ + Orotidine 5'-phosphate => CO2 + UMP in the cytosol. Orotidine-5'-phosphate decarboxylase (EC 4.1.1.23), encoded by WP_007859822.1.
- 5-amino-1-(5-phospho-D-ribosyl)imidazole-4-carboxylate + L-Aspartate + ATP => (S)-2-[5-Amino-1-(5-phospho-D-ribosyl)imidazole-4-carboxamido]succinate + ADP + H+ + Phosphate in the cytosol. Phosphoribosylaminoimidazolesuccinocarboxamide synthase (EC 6.3.2.6), encoded by purC [WP_007864078_1].

Genes: WP_007864083.1, ABID13_RS00005, ABID13_RS26550, larB, pyrB, ABID13_RS26485, pyrG, ABID13_RS14955, ABID13_RS14960, ABID13_RS12260, WP_007862049.1, WP_007862178.1, purN, WP_007861512.1, gmk, ABID13_RS00280, purF, WP_007861854.1, WP_007862771.1, guaB, WP_007859822.1, pyrE, WP_007859430.1, WP_040415519.1, purC, WP_007863949.1

Subsystem: Purine and Pyrimidine Biosynthesis